Organism: Oryza brachyantha
Source: MapMan bin assignment (PLAZA 5.0)

Genes assigned to this bin (3):
- LOC102700879 (UDP-arabinopyranose mutase 1)
- LOC102705735 (UDP-arabinopyranose mutase 3)
- LOC102720229 (probable inactive UDP-arabinopyranose mutase 2)

MapMan bin: Carbohydrate metabolism > nucleotide sugar biosynthesis > UDP-L-arabinose biosynthesis > UDP-L-arabinose mutase
Identifier: 3.13.7.3
Parent bin: Carbohydrate metabolism > nucleotide sugar biosynthesis > UDP-L-arabinose biosynthesis
